Organism: Penicillium flavigenum. Proteins placed by automatic annotation (unreviewed entries).

Sub-pathway: NAD(+) from nicotinamide D-ribonucleotide
Step 1 of 1: nicotinamide-nucleotide adenylyltransferase (EC 2.7.7.1). Genes: PENFLA_c005G02098 (A0A1V6TPM6)
  beta-nicotinamide D-ribonucleotide + ATP + H(+) = diphosphate + NAD(+) [RHEA:21360]

Sub-pathway: nicotinate D-ribonucleotide from nicotinate
Step 1 of 1: nicotinate phosphoribosyltransferase (EC 6.3.4.21). Genes: PENFLA_c006G09481 (A0A1V6TKK9)
  5-phospho-alpha-D-ribose 1-diphosphate + nicotinate + ATP + H2O = nicotinate beta-D-ribonucleotide + ADP + phosphate + diphosphate [RHEA:36163]

Sub-pathway: quinolinate from L-kynurenine
Step 1 of 3: kynurenine 3-monooxygenase (EC 1.14.13.9). Genes: BNA4 (PENFLA_c003G06571, A0A1V6TWN2)
  L-kynurenine + NADPH + O2 + H(+) = 3-hydroxy-L-kynurenine + NADP(+) + H2O [RHEA:20545]
Step 2 of 3: kynureninase (EC 3.7.1.3). Genes: BNA5 (PENFLA_c013G11048, A0A1V6T836), BNA5 (PENFLA_c005G02107, A0A1V6TP45)
  L-kynurenine + H2O = anthranilate + L-alanine + H(+) [RHEA:16813]
  3-hydroxy-L-kynurenine + H2O = 3-hydroxyanthranilate + L-alanine + H(+) [RHEA:25143]
Step 3 of 3: 3-hydroxyanthranilate 3,4-dioxygenase (EC 1.13.11.6). Genes: BNA1 (PENFLA_c015G06297, A0A1V6T3T3), BNA1 (PENFLA_c010G01417, A0A1V6TC47)
  3-hydroxyanthranilate + O2 = (2Z,4Z)-2-amino-3-carboxymuconate 6-semialdehyde [RHEA:17953]

Sub-pathway: nicotinate D-ribonucleotide from quinolinate
Step 1 of 1: nicotinate-nucleotide diphosphorylase (carboxylating) (EC 2.4.2.19). Genes: PENFLA_c065G03859 (A0A1V6SE54)
  nicotinate beta-D-ribonucleotide + CO2 + diphosphate = quinolinate + 5-phospho-alpha-D-ribose 1-diphosphate + 2 H(+) [RHEA:12733]

Sub-pathway: deamido-NAD(+) from nicotinate D-ribonucleotide
Step 1 of 1: nicotinate-nucleotide adenylyltransferase (EC 2.7.7.18); nicotinamide-nucleotide adenylyltransferase (EC 2.7.7.1). Genes: PENFLA_c041G10826 (A0A1V6SJE5)
  nicotinate beta-D-ribonucleotide + ATP + H(+) = deamido-NAD(+) + diphosphate [RHEA:22860]
  beta-nicotinamide D-ribonucleotide + ATP + H(+) = diphosphate + NAD(+) [RHEA:21360]

Sub-pathway: NAD(+) from deamido-NAD(+) (L-Gln route)
Step 1 of 1: NAD(+) synthase (glutamine-hydrolyzing) (EC 6.3.5.1). Genes: PENFLA_c009G07734 (A0A1V6TFC1)
  deamido-NAD(+) + L-glutamine + ATP + H2O = L-glutamate + AMP + diphosphate + NAD(+) + H(+) [RHEA:24384]

Pathway: NAD(+) biosynthesis (cofactor biosynthesis) in Penicillium flavigenum.
